One subsystem of EMBL GEMs Jannaschia rubra CECT 5088, a genome-scale metabolic model of Jannaschia rubra CECT 5088: 20 reactions and 20 genes.
The model file names no subsystems; reactions are grouped by the subsystem or pathway that their identifiers have in BiGG, VMH, KEGG or MetaCyc, so a group may be only a fragment of its pathway.

1. Adenylosuccinate synthase, EC 6.3.4.4
   L-Aspartate + GTP + IMP -> N6-(1,2-Dicarboxyethyl)-AMP + GDP + 2 H+ + Phosphate  (cytosol)
   Genes: WP_055681112.1

2. Adenylsuccinate lyase, EC 4.3.2.2
   N6-(1,2-Dicarboxyethyl)-AMP <-> AMP + Fumarate  (cytosol)
   Genes: WP_055681854.1

3. Adenylosuccinate lyase, EC 4.3.2.2
   (S)-2-[5-Amino-1-(5-phospho-D-ribosyl)imidazole-4-carboxamido]succinate <-> 5-Amino-1-(5-Phospho-D-ribosyl)imidazole-4-carboxamide + Fumarate  (cytosol)
   Genes: WP_055681854.1

4. Phosphoribosylaminoimidazolecarboxamide formyltransferase, EC 2.1.2.3
   10-Formyltetrahydrofolate + 5-Amino-1-(5-Phospho-D-ribosyl)imidazole-4-carboxamide <-> 5-Formamido-1-(5-phospho-D-ribosyl)imidazole-4-carboxamide + 5,6,7,8-Tetrahydrofolate  (cytosol)
   Genes: WP_055681051.1

5. IMP cyclohydrolase, EC 3.5.4.10
   H2O + IMP <-> 5-Formamido-1-(5-phospho-D-ribosyl)imidazole-4-carboxamide  (cytosol)
   Genes: WP_055681051.1

6. Phosphoribosylglycinamide formyltransferase, EC 2.1.2.2
   10-Formyltetrahydrofolate + N1-(5-Phospho-D-ribosyl)glycinamide <-> N2-Formyl-N1-(5-phospho-D-ribosyl)glycinamide + H+ + 5,6,7,8-Tetrahydrofolate  (cytosol)
   Genes: WP_055682157.1 or WP_055683253.1

7. Phosphoribosylformylglycinamidine synthase, EC 6.3.5.3
   ATP + N2-Formyl-N1-(5-phospho-D-ribosyl)glycinamide + L-Glutamine + H2O -> ADP + 2-(Formamido)-N1-(5-phospho-D-ribosyl)acetamidine + L-Glutamate + H+ + Phosphate  (cytosol)
   Genes: WP_055681315.1

8. Phosphoribosylaminoimidazole synthase, EC 6.3.3.1
   ATP + 2-(Formamido)-N1-(5-phospho-D-ribosyl)acetamidine -> ADP + 5-amino-1-(5-phospho-D-ribosyl)imidazole + 2 H+ + Phosphate  (cytosol)
   Genes: WP_055683254.1

9. Aspartate carbamoyltransferase, EC 2.1.3.2
   L-Aspartate + Carbamoyl phosphate -> N-Carbamoyl-L-aspartate + H+ + Phosphate  (cytosol)
   Genes: WP_055683075.1

10. Dihydroorotase, EC 3.5.2.3
   (S)-Dihydroorotate + H2O <-> N-Carbamoyl-L-aspartate + H+  (cytosol)
   Genes: WP_055683077.1 or WP_055683583.1

11. CTP synthase (glutamine), EC 6.3.4.2
   ATP + L-Glutamine + H2O + UTP -> ADP + CTP + L-Glutamate + 2 H+ + Phosphate  (cytosol)
   Genes: WP_055681110.1

12. Dihydroorotic acid (menaquinone-8)
   (S)-Dihydroorotate + Menaquinone 8 -> Menaquinol 8 + Orotate  (cytosol)

13. Orotate phosphoribosyltransferase, EC 2.4.2.10
   Orotidine 5'-phosphate + Diphosphate <-> Orotate + 5-Phospho-alpha-D-ribose 1-diphosphate  (cytosol)
   Genes: WP_055683584.1

14. Glutamine phosphoribosyldiphosphate amidotransferase, EC 2.4.2.14
   L-Glutamine + H2O + 5-Phospho-alpha-D-ribose 1-diphosphate -> L-Glutamate + Diphosphate + 5-Phospho-beta-D-ribosylamine  (cytosol)
   Genes: WP_055683590.1

15. Phosphoribosylglycinamide synthase, EC 6.3.4.13
   ATP + Glycine + 5-Phospho-beta-D-ribosylamine <-> ADP + N1-(5-Phospho-D-ribosyl)glycinamide + H+ + Phosphate  (cytosol)
   Genes: WP_055683254.1 or WP_055683669.1

16. IMP dehydrogenase, EC 1.1.1.205
   H2O + IMP + NAD+ -> H+ + NADH + Xanthosine 5'-phosphate  (cytosol)
   Genes: WP_055682388.1 or WP_055682723.1

17. GMP synthase, EC 6.3.5.2
   ATP + Ammonium + Xanthosine 5'-phosphate -> AMP + GMP + 2 H+ + Diphosphate  (cytosol)
   Genes: WP_055681098.1 or WP_055682410.1

18. GMP synthase, EC 6.3.5.2
   ATP + L-Glutamine + H2O + Xanthosine 5'-phosphate -> AMP + L-Glutamate + GMP + 2 H+ + Diphosphate  (cytosol)
   Genes: WP_055681098.1 or WP_055682410.1

19. Orotidine-5'-phosphate decarboxylase, EC 4.1.1.23
   H+ + Orotidine 5'-phosphate -> CO2 + UMP  (cytosol)
   Genes: WP_055683002.1

20. Phosphoribosylaminoimidazolesuccinocarboxamide synthase, EC 6.3.2.6
   5-amino-1-(5-phospho-D-ribosyl)imidazole-4-carboxylate + L-Aspartate + ATP -> (S)-2-[5-Amino-1-(5-phospho-D-ribosyl)imidazole-4-carboxamido]succinate + ADP + H+ + Phosphate  (cytosol)
   Genes: WP_055681324.1

Subsystem: Purine and Pyrimidine Biosynthesis